L-proline degradation into L-glutamate in Kluyveromyces lactis NRRL Y-1140

Class: Amino-acid degradation. Proteins placed by automatic annotation (unreviewed entries).

Sub-pathway: L-glutamate from L-proline
Step 2 of 2: L-glutamate gamma-semialdehyde dehydrogenase (EC 1.2.1.88). Genes: KLLA0_C10549g (F2Z666)
  L-glutamate 5-semialdehyde + NAD(+) + H2O = L-glutamate + NADH + 2 H(+) [RHEA:30235]
